A KEGG organism pathway
Organism: Pseudocolwellia antarctica HL-MZ7 (Prokaryotes > Bacteria > other Gammaproteobacteria > Alteromonadales)
Derived from the reference map by orthology, which does not show that the pathway is active here.
Only part of this genome's gene assignments is listed here.

[Reactions]
  L-Tyrosine <=> 3-(4-Hydroxyphenyl)pyruvate. L-Tyrosine + 2-Oxoglutarate <=> 3-(4-Hydroxyphenyl)pyruvate + L-Glutamate (R00734, EC 2.6.1.9). Catalysed by histidinol-phosphate aminotransferase: hisC (ACPUVN_12115).
  4-Maleylacetoacetate <=> 4-Fumarylacetoacetate (R03181, EC 5.2.1.2). Catalysed by maleylacetoacetate isomerase: maiA (ACPUVN_16615).

The pathway described above: Tyrosine metabolism - Pseudocolwellia antarctica HL-MZ7
KEGG pathway panv00350
Class: Metabolism > Amino acid metabolism
